Organism: Dioscorea dumetorum
Source: MapMan bin assignment (PLAZA 5.0)

Subunit alpha (4):
DDU045G0013, DDU407G0055, DDU479G0070, DDU732G0075

Subunit beta (2):
DDU681G0029, DDU500G0290

MapMan bin: Photosynthesis > photophosphorylation > chlororespiration > NADH dehydrogenase-like (NDH) complex > assembly and maintenance > Cpn60 chaperonin heterodimer
Identifier: 1.1.8.1.6.2
Parent bin: Photosynthesis > photophosphorylation > chlororespiration > NADH dehydrogenase-like (NDH) complex > assembly and maintenance
Child terms with annotated genes: Photosynthesis > photophosphorylation > chlororespiration > NADH dehydrogenase-like (NDH) complex > assembly and maintenance > Cpn60 chaperonin heterodimer > subunit alpha (4); Photosynthesis > photophosphorylation > chlororespiration > NADH dehydrogenase-like (NDH) complex > assembly and maintenance > Cpn60 chaperonin heterodimer > subunit beta (2)
